Glycine, serine and threonine metabolism in Pelagibaca abyssi JLT2014
Subsystem of EMBL GEMs Pelagibaca abyssi JLT2014, a genome-scale metabolic model of Pelagibaca abyssi JLT2014. It holds 3 reactions and 3 genes.
The model file names no subsystems; reactions are grouped by the subsystem or pathway that their identifiers have in BiGG, VMH, KEGG or MetaCyc, so a group may be only a fragment of its pathway.

1. Betaine-aldehyde dehydrogenase, EC 1.2.1.8
   Betaine aldehyde + H2O + Nicotinamide adenine dinucleotide -> Glycine betaine + 2 H+ + Nicotinamide adenine dinucleotide - reduced  (cytosol)
   Genes: WP_076697850.1 or WP_076698602.1

2. Glycine-cleavage complex, EC 1.4.4.2
   Glycine + H+ + Lipoylprotein -> CO2 + S Aminomethyldihydrolipoylprotein  (cytosol)

3. SER AL, EC 4.3.1.19
   L-Serine -> H+ + Pyruvate + Ammonia  (cytosol)
   Genes: WP_076698485.1

Genes: WP_076697850.1, WP_076698602.1, WP_076698485.1